Organism: Mycobacterium numidiamassiliense. Proteins placed by automatic annotation (unreviewed entries).

Member: glucose-1-phosphate adenylyltransferase (EC 2.7.7.27). Genes: glgC (MNAB215_3566, A0A2U3PC98)
  alpha-D-glucose 1-phosphate + ATP + H(+) = ADP-alpha-D-glucose + diphosphate [RHEA:12120]
Member: maltokinase (EC 2.7.1.175). Genes: MNAB215_1453 (A0A2U3P695)
  D-maltose + ATP = alpha-maltose 1-phosphate + ADP + H(+) [RHEA:31915]
Other members. Genes: glgB (MNAB215_3758, A0A2U3PCS0)

Pathway: glycogen biosynthesis (glycan biosynthesis) in Mycobacterium numidiamassiliense.
